7,8-dihydroneopterin triphosphate biosynthesis in Croceicoccus ponticola

Class: Cofactor biosynthesis. Proteins placed by automatic annotation (unreviewed entries).

Sub-pathway: 7,8-dihydroneopterin triphosphate from GTP
Step 1 of 1: GTP cyclohydrolase I (EC 3.5.4.16). Genes: folE (EKN06_11570, A0A437GVQ7)
  GTP + H2O = 7,8-dihydroneopterin 3'-triphosphate + formate + H(+) [RHEA:17473]
